L-tryptophan degradation via kynurenine pathway in Deinococcus grandis

Class: Amino-acid degradation. Proteins placed by automatic annotation (unreviewed entries).

Sub-pathway: L-kynurenine from L-tryptophan
Step 1 of 2: tryptophan 2,3-dioxygenase (EC 1.13.11.11). Genes: kynA (DEIGR_200023, A0A100HM18)
  L-tryptophan + O2 = N-formyl-L-kynurenine [RHEA:24536]
Step 2 of 2: arylformamidase (EC 3.5.1.9). Genes: kynB (DEIGR_102242, A0A124BRT2)
  N-formyl-L-kynurenine + H2O = L-kynurenine + formate + H(+) [RHEA:13009]
